KBase model GCF_001191005.1: Pantothenate and CoA biosynthesis
Organism: Massilia sp. NR 4-1
12 reactions and 11 genes.
The model file names no subsystems; reactions are grouped by the subsystem or pathway that their identifiers have in BiGG, VMH, KEGG or MetaCyc, so a group may be only a fragment of its pathway.

- ATP + PAN <-> ADP + H+ + 4-phosphopantothenate in the cytosol. ATP:pantothenate 4'-phosphotransferase (EC 2.7.1.33), encoded by ACZ75_RS14925.
- CTP + L-Cysteine + 4-phosphopantothenate -> PPi + CMP + 2 H+ + (R)-4'-Phosphopantothenoyl-L-cysteine in the cytosol. (R)-4'-Phosphopantothenate:L-cysteine ligase (EC 6.3.2.5), encoded by ACZ75_RS24860.
- H+ + (R)-4'-Phosphopantothenoyl-L-cysteine -> CO2 + Phosphopantetheine in the cytosol. N-[(R)-4'-Phosphopantothenoyl]-L-cysteine carboxy-lyase (EC 4.1.1.36), encoded by ACZ75_RS24860.
- ATP + Phosphopantetheine <-> PPi + Dephospho-CoA in the cytosol. ATP:pantetheine-4'-phosphate adenylyltransferase (EC 2.7.7.3), encoded by ACZ75_RS18995.
- ATP + Dephospho-CoA -> ADP + CoA + H+ in the cytosol. ATP:dephospho-CoA 3'-phosphotransferase (EC 2.7.1.24), encoded by ACZ75_RS13870.
- H2O + ACP <-> 2 H+ + Phosphopantetheine + apo-ACP in the cytosol. [Acyl-carrier-protein] 4'-pantetheine-phosphohydrolase (EC 3.1.4.14), encoded by ACZ75_RS19930.
- CoA + apo-ACP <-> Adenosine 3-5-bisphosphate + ACP in the cytosol. CoA:apo-[acyl-carrier-protein] pantetheinephosphotransferase (EC 2.7.8.-, 2.7.8.7), encoded by ACZ75_RS01755.
- ATP + L-Cysteine + 4-phosphopantothenate -> PPi + AMP + 2 H+ + (R)-4'-Phosphopantothenoyl-L-cysteine in the cytosol. (R)-4'-Phosphopantothenate:L-cysteine ligase (EC 6.3.2.5, 6.3.2.51), encoded by ACZ75_RS24860.
- NADP + Pantoate <-> NADPH + H+ + 2-Dehydropantoate in the cytosol. (R)-Pantoate:NADP+ 2-oxidoreductase (EC 1.1.1.169), encoded by (ACZ75_RS06240 and ACZ75_RS00440) or ACZ75_RS09830.
- H2O + 3-Methyl-2-oxobutanoate + 5-10-Methylenetetrahydrofolate <-> Tetrahydrofolate + 2-Dehydropantoate in the cytosol. 5,10-Methylenetetrahydrofolate:3-methyl-2-oxobutanoate hydroxymethyltransferase (EC 2.1.2.11), encoded by ACZ75_RS21855.
- NADPH + H+ + ALCTT <-> NADP + 2,3-Dihydroxy-isovalerate in the cytosol. 2,3-Dihydroxy-3-methylbutanoate:NADP+ oxidoreductase (isomerizing) (EC 1.1.1.86), encoded by ACZ75_RS06240 and ACZ75_RS00440.
- 2,3-Dihydroxy-isovalerate -> H2O + 3-Methyl-2-oxobutanoate in the cytosol. 2,3-Dihydroxy-3-methylbutanoate hydro-lyase (EC 4.2.1.9), encoded by ACZ75_RS24405.

Genes: ACZ75_RS24860, ACZ75_RS24405, ACZ75_RS13870, ACZ75_RS18995, ACZ75_RS19930, ACZ75_RS01755, ACZ75_RS14925, ACZ75_RS06240, ACZ75_RS00440, ACZ75_RS09830, ACZ75_RS21855